Lipoprotein biosynthesis (diacylglyceryl transfer) in Roseitalea porphyridii

Class: Protein modification. Proteins placed by automatic annotation (unreviewed entries).

Member: phosphatidylglycerol--prolipoprotein diacylglyceryl transferase (EC 2.5.1.145). Genes: lgt (E0E05_13690, A0A4P6V435)
  L-cysteinyl-[prolipoprotein] + a 1,2-diacyl-sn-glycero-3-phospho-(1'-sn-glycerol) = an S-1,2-diacyl-sn-glyceryl-L-cysteinyl-[prolipoprotein] + sn-glycerol 1-phosphate + H(+) [RHEA:56712]
